Gut microbiome atlas model msp_0102: genome-scale metabolic model of unclassified Bacteroides (metagenomic species pangenome msp_0102)
An automatically built model of a metagenomic species pangenome from the Human Gut Microbiome Atlas. It has no gene rules.

The model has 1981 reactions, 1865 metabolites and 0 genes. Metabolites by compartment: cytosol 1697, boundary 162, extracellular 5, extracellularC 1.
The model file names no subsystems; reactions are grouped by the subsystem or pathway that their identifiers have in BiGG, VMH, KEGG or MetaCyc, so a group may be only a fragment of its pathway.

Subsystems (reactions, genes):
- Reactions with no subsystem: 568, 0
- Transport: 176, 0
- Exchange and demand reactions: 152, 0
- Purine metabolism: 78, 0
- Pyrimidine metabolism: 53, 0
- Porphyrin and chlorophyll metabolism: 46, 0
- Fatty acid biosynthesis: 46, 0
- Arginine and proline metabolism: 31, 0
- Amino sugar and nucleotide sugar metabolism: 27, 0
- Cysteine and methionine metabolism: 27, 0
- Glycine, serine and threonine metabolism: 25, 0
- Pentose and glucuronate interconversions: 25, 0
- Glycolysis / Gluconeogenesis: 22, 0
- Starch and sucrose metabolism: 21, 0
- Alanine, aspartate and glutamate metabolism: 21, 0
- Galactose metabolism: 20, 0
- Ubiquinone and other terpenoid-quinone biosynthesis: 20, 0
- Nicotinate and nicotinamide metabolism: 19, 0
- Lysine biosynthesis: 18, 0
- Phenylalanine, tyrosine and tryptophan biosynthesis: 18, 0
- Aminoacyl-tRNA biosynthesis: 18, 0
- Fructose and mannose metabolism: 17, 0
- One carbon pool by folate: 17, 0
- Terpenoid backbone biosynthesis: 17, 0
- Folate biosynthesis: 16, 0
- Pentose phosphate pathway: 16, 0
- Histidine metabolism: 16, 0
- Glycerophospholipid metabolism: 15, 0
- Lipopolysaccharide biosynthesis: 15, 0
- Steroid hormone biosynthesis: 14, 0
- Pantothenate and CoA biosynthesis: 13, 0
- Pyruvate metabolism: 13, 0
- Valine, leucine and isoleucine biosynthesis: 13, 0
- Glycerolipid metabolism: 12, 0
- Propanoate metabolism: 12, 0
- Drug metabolism - other enzymes: 12, 0
- Riboflavin metabolism: 11, 0
- Citrate cycle (TCA cycle): 11, 0
- Glyoxylate and dicarboxylate metabolism: 11, 0
- Vitamin B6 metabolism: 10, 0
- Thiamine metabolism: 10, 0
- Valine, leucine and isoleucine degradation: 10, 0
- Fatty Acid Degradation: 10, 0
- Butanoate metabolism: 9, 0
- Peptidoglycan biosynthesis: 9, 0
- Streptomycin biosynthesis: 8, 0
- Methane metabolism: 8, 0
- Tryptophan metabolism: 8, 0
- Primary bile acid biosynthesis: 8, 0
- Nitrogen metabolism: 7, 0
- Phenylalanine metabolism: 7, 0
- beta-Alanine metabolism: 6, 0
- Sulfur metabolism: 6, 0
- Phosphonate and phosphinate metabolism: 6, 0
- Tyrosine metabolism: 6, 0
- Fatty acid elongation: 6, 0
- Sphingolipid metabolism: 6, 0
- Selenocompound metabolism: 6, 0
- alpha-Linolenic acid metabolism: 6, 0
- Glutathione metabolism: 5, 0
- Biotin metabolism: 5, 0
- Aminobenzoate degradation: 5, 0
- Cyanoamino acid metabolism: 5, 0
- Benzoate degradation: 5, 0
- Retinol metabolism: 5, 0
- Taurine and hypotaurine metabolism: 4, 0
- D-Glutamine and D-glutamate metabolism: 4, 0
- Chloroalkane and chloroalkene degradation: 4, 0
- Synthesis and degradation of ketone bodies: 3, 0
- Lysine degradation: 3, 0
- Inositol phosphate metabolism: 3, 0
- D-Arginine and D-ornithine metabolism: 3, 0
- Penicillin and cephalosporin biosynthesis: 3, 0
- Steroid biosynthesis: 3, 0
- Nitrotoluene degradation: 3, 0
- D-Alanine metabolism: 2, 0
- Carbon fixation in photosynthetic organisms: 2, 0
- L-idonate degradation: 2, 0
- C5-Branched dibasic acid metabolism: 2, 0
- enterobacterial common antigen biosynthesis: 2, 0
- Phenylpropanoid biosynthesis: 2, 0
- Styrene degradation: 2, 0
- Butirosin and neomycin biosynthesis: 2, 0
- Naphthalene degradation: 2, 0
- glycine betaine biosynthesis IV (from glycine): 2, 0
- tetrahydropteridine recycling: 2, 0
- Glycosphingolipid biosynthesis - ganglio series: 2, 0
- Ascorbate and aldarate metabolism: 2, 0
- Lipoic acid metabolism: 2, 0
- Geraniol degradation: 2, 0
- superpathway of fatty acid biosynthesis II (plant): 2, 0
- (aminomethyl)phosphonate degradation: 1, 0
- Tropane, piperidine and pyridine alkaloid biosynthesis: 1, 0
- pyruvate fermentation to acetate and lactate I: 1, 0
- superoxide radicals degradation: 1, 0
- glucose and glucose-1-phosphate degradation: 1, 0
- Carbon fixation pathways in prokaryotes: 1, 0
- superpathway of chorismate metabolism: 1, 0
- S-methyl-5-thio-alpha-D-ribose 1-phosphate degradation II: 1, 0
- pentose phosphate pathway (oxidative branch) I: 1, 0
- sorbitol biosynthesis II: 1, 0
- beta-alanine biosynthesis II: 1, 0
- choline-O-sulfate degradation: 1, 0
- superpathway of (Kdo)2-lipid A biosynthesis: 1, 0
- succinoglycan biosynthesis: 1, 0
- D-arabinose degradation II: 1, 0
- sedoheptulose bisphosphate bypass: 1, 0
- homospermidine biosynthesis: 1, 0
- D-galacturonate degradation II: 1, 0
- L-lysine biosynthesis I: 1, 0
- Polyketide sugar unit biosynthesis: 1, 0
- glycocholate metabolism (bacteria): 1, 0
- methylglyoxal degradation VI: 1, 0
- L-cysteine degradation III: 1, 0
- superpathway of seleno-compound metabolism: 1, 0
- lactose degradation II: 1, 0
- Polycyclic aromatic hydrocarbon degradation: 1, 0
- Chlorocyclohexane and chlorobenzene degradation: 1, 0
- Ethylbenzene degradation: 1, 0
- poly(ribitol phosphate) wall teichoic acid biosynthesis I (B. subtilis): 1, 0
- acetyl-CoA fermentation to butanoate II: 1, 0
- Biosynthesis of ansamycins: 1, 0
- Metabolism of xenobiotics by cytochrome P450: 1, 0
- colanic acid building blocks biosynthesis: 1, 0
- superpathway of L-arginine and L-ornithine degradation: 1, 0
- long-chain fatty acid activation: 1, 0
- N-Glycan biosynthesis: 1, 0
- S-adenosyl-L-methionine cycle I: 1, 0
- Ether lipid metabolism: 1, 0
- UREA CYCLE: 1, 0
- vancomycin resistance I: 1, 0
- Biosynthesis of unsaturated fatty acids: 1, 0
- superpathway of cytosolic glycolysis (plants), pyruvate dehydrogenase and TCA cycle: 1, 0
- palmitate biosynthesis I (animals and fungi): 1, 0
- superpathway of branched chain amino acid biosynthesis: 1, 0
- spermine and spermidine degradation I: 1, 0
- superpathway of phospholipid biosynthesis I (bacteria): 1, 0
- Flavone and flavonol biosynthesis: 1, 0
- 1,5-anhydrofructose degradation: 1, 0
- sulfide oxidation III (persulfide dioxygenase): 1, 0
- ketogluconate metabolism: 1, 0
- ATP biosynthesis: 1, 0
- L-leucine degradation I: 1, 0

Biomass reaction Biomass_Bacteria: 54.613 H2O + 59.98 ATP + 0.001787 NAD + 4.5e-05 NADH + 0.000335 NADPH + 0.000112 NADP + 0.000168 CoA + 0.01128 NH3 + 0.000223 FAD + 0.000223 Pyridoxal phosphate + 0.000223 S-Adenosyl-L-methionine + 0.000279 Acetyl-CoA + 0.2557 L-Glutamate + 0.000223 Heme + 0.003008 Mn2+ + 0.5953 Glycine + 0.003008 Zn2+ + 0.4991 L-Alanine + 0.2091 GTP + 0.3334 L-Lysine + 0.2342 L-Aspartate + 0.000223 GSH + 0.00376 Sulfate + 0.2874 L-Arginine + 0.1298 CTP + 0.2557 L-Glutamine + 0.2097 L-Serine + 0.000223 TPP + 0.003008 Cu2+ + 0.1493 L-Methionine + 0.1401 UTP + 0.004512 Ca2+ + 0.05523 L-Tryptophan + 0.18 L-Phenylalanine + 0.134 L-Tyrosine + 3.1e-05 Malonyl-CoA + 9.8e-05 Succinyl-CoA + 0.08899 L-Cysteine + 0.000223 Tetrahydrofolate + 0.004512 Cl- + 0.4378 L-Leucine + 0.02481 dATP + 0.03327 Putrescine + 0.0921 L-Histidine + 0.000223 5-10-Methylenetetrahydrofolate + 0.2148 L-Proline + 0.2342 L-Asparagine + 0.003008 Co2+ + 0.4119 L-Valine + 0.2465 L-Threonine + 0.000223 10-Formyltetrahydrofolate + 0.000223 Chorismate + 0.000223 Riboflavin + 0.02561 dGTP + 0.007519 Mg + 0.006744 Spermidine + 0.2823 L-Isoleucine + 0.000223 5-Methyltetrahydrofolate + 0.02561 dCTP + 0.02481 TTP + 0.000223 Siroheme + 5.5e-05 Bactoprenyl diphosphate + 0.006767 Fe2+ + 0.006767 fe3 + 0.001345 two linked disacharide tripeptide murein units (uncrosslinked, middle of chain) + 0.000605 two disacharide linked murein units, tripeptide crosslinked tetrapeptide (A2pm->D-ala) (middle of chain) + 0.005381 two linked disacharide tetrapeptide murein units (uncrosslinked, middle of chain) + 0.005448 two disacharide linked murein units, tetrapeptide corsslinked tetrapeptide (A2pm->D-ala) (middle of chain) + 0.000673 three disacharide linked murein units (tetrapeptide crosslinked tetrapeptide (A2pm->D-ala) & tetrapeptide corsslinked tetrapeptide (A2pm->D-ala)) (middle of chain) => 59.81 ADP + 58.8062 Phosphate + 0.7498 PPi + 59.81 H+ + Biomass